Organism: Lotus japonicus
Source: MapMan bin assignment (MapMan store resource 543)

Genes assigned to this bin (2):
- lotjagi6g1v0328500
- lotjagi6g1v0134000

MapMan bin: Carbohydrate metabolism > starch metabolism > degradation > maltose metabolism > cytosolic alpha-glucan phosphorylase
Identifier: 3.2.3.5.2
Parent bin: Carbohydrate metabolism > starch metabolism > degradation > maltose metabolism
